D-ribose degradation in Gracilibacillus ureilyticus

Class: Carbohydrate metabolism. Proteins placed by automatic annotation (unreviewed entries).

Sub-pathway: D-ribose 5-phosphate from beta-D-ribopyranose
Step 2 of 2: ribokinase (EC 2.7.1.15). Genes: rbsK (SAMN04487944_10248, A0A1H9MLT1)
  D-ribose + ATP = D-ribose 5-phosphate + ADP + H(+) [RHEA:13697]
